Tyrosine metabolism - Kutzneria albida
KEGG pathway kal00350
Organism: Kutzneria albida (Prokaryotes > Bacteria > Actinomycetota > Kutzneria)
The steps and any description are KEGG's general ones. This genome's genes are matched to them by orthology.
Class: Metabolism > Amino acid metabolism

## Tyrosine degradation, tyrosine => homogentisate (module M00044, partly present)
Step 1: L-Tyrosine <=> 3-(4-Hydroxyphenyl)pyruvate. L-Tyrosine + 2-Oxoglutarate <=> 3-(4-Hydroxyphenyl)pyruvate + L-Glutamate (R00734, EC 2.6.1.1, 2.6.1.9). Catalysed by aspartate aminotransferase: KALB_8256; histidinol-phosphate aminotransferase: KALB_7253, KALB_7062, KALB_1053.
Step 2: 3-(4-Hydroxyphenyl)pyruvate => Homogentisate. 3-(4-Hydroxyphenyl)pyruvate + Oxygen <=> Homogentisate + CO2 (R02521, EC 1.13.11.27). Catalysed by 4-hydroxyphenylpyruvate dioxygenase: KALB_857.
Step 3: Homogentisate => 4-Maleylacetoacetate. Homogentisate + Oxygen <=> 4-Maleylacetoacetate (R02519, EC 1.13.11.5). Catalysed by homogentisate 1,2-dioxygenase: KALB_120.
Step 4: 4-Maleylacetoacetate => 4-Fumarylacetoacetate. Reaction R03181. No gene is listed for this step.
Step 5: 4-Fumarylacetoacetate => Acetoacetate + Fumarate. Acetoacetate + Fumarate <=> 4-Fumarylacetoacetate + H2O (R01364, EC 3.7.1.2). Catalysed by fumarylacetoacetase: KALB_122.

## Homoprotocatechuate degradation, homoprotocatechuate => 2-oxohept-3-enedioate (module M00533, partly present)
Step 1: 3,4-Dihydroxyphenylacetate <=> 2-Hydroxy-5-carboxymethylmuconate semialdehyde. 3,4-Dihydroxyphenylacetate + Oxygen <=> 2-Hydroxy-5-carboxymethylmuconate semialdehyde (R03303, EC 1.13.11.15). Catalysed by 3,4-dihydroxyphenylacetate 2,3-dioxygenase: KALB_2082.
Step 2: 2-Hydroxy-5-carboxymethylmuconate semialdehyde <=> 5-Carboxymethyl-2-hydroxymuconate. 2-Hydroxy-5-carboxymethylmuconate semialdehyde + NAD+ + H2O <=> 5-Carboxymethyl-2-hydroxymuconate + NADH + H+ (R04418, EC 1.2.1.60). Catalysed by 5-carboxymethyl-2-hydroxymuconic-semialdehyde dehydrogenase: KALB_6024.
Step 3: 5-Carboxymethyl-2-hydroxymuconate => 5-Carboxy-2-oxohept-3-enedioate. Reaction R04379. No gene is listed for this step.
Step 4: 5-Carboxy-2-oxohept-3-enedioate => 2-Hydroxyhepta-2,4-dienedioate. 5-Carboxy-2-oxohept-3-enedioate <=> 2-Hydroxyhepta-2,4-dienedioate + CO2 (R04380, EC 4.1.1.68). Catalysed by 5-oxopent-3-ene-1,2,5-tricarboxylate decarboxylase / 2-hydroxyhepta-2,4-diene-1,7-dioate isomerase: KALB_6021.
Step 5: 2-Hydroxyhepta-2,4-dienedioate <=> 2-Oxohept-3-enedioate. 2-Oxohept-3-enedioate <=> 2-Hydroxyhepta-2,4-dienedioate (R04134, EC 5.3.3.-). Catalysed by 5-oxopent-3-ene-1,2,5-tricarboxylate decarboxylase / 2-hydroxyhepta-2,4-diene-1,7-dioate isomerase: KALB_6021.

## Further reactions
3,4-Dihydroxy-L-phenylalanine => Dopamine. 3,4-Dihydroxy-L-phenylalanine <=> Dopamine + CO2 (R02080, EC 4.1.1.28). Catalysed by aromatic-L-amino-acid/L-tryptophan decarboxylase: KALB_5849.
L-Tyrosine => Tyramine. L-Tyrosine <=> Tyramine + CO2 (R00736, EC 4.1.1.28). Catalysed by aromatic-L-amino-acid/L-tryptophan decarboxylase: KALB_5849.
Tyramine => 4-Hydroxyphenylacetaldehyde. Tyramine + H2O + Oxygen <=> 4-Hydroxyphenylacetaldehyde + Ammonia + Hydrogen peroxide (R02382, EC 1.4.3.4). Catalysed by monoamine oxidase: KALB_2884, KALB_3231.
2,5-Dihydroxybenzoate => Maleylpyruvate. 2,5-Dihydroxybenzoate + Oxygen <=> Maleylpyruvate (R02656, EC 1.13.11.4). Catalysed by gentisate 1,2-dioxygenase: KALB_5848, KALB_3430.
Maleylpyruvate <=> 3-Fumarylpyruvate (R03868, EC 5.2.1.4). Catalysed by maleylpyruvate isomerase: KALB_6496.
L-Tyrosine => 3,4-Dihydroxy-L-phenylalanine. L-Tyrosine + Hydrogen peroxide <=> 3,4-Dihydroxy-L-phenylalanine + H2O (R12611, EC 1.11.2.6). Catalysed by L-tyrosine peroxygenase: KALB_5794.
Succinate semialdehyde => Succinate. Succinate semialdehyde + NAD+ + H2O <=> Succinate + NADH + H+ (R00713, EC 1.2.1.16). Catalysed by succinate-semialdehyde dehydrogenase / glutarate-semialdehyde dehydrogenase: KALB_2391.
Succinate semialdehyde => Succinate. Succinate semialdehyde + NADP+ + H2O <=> Succinate + NADPH + H+ (R00714, EC 1.2.1.16, 1.2.1.79). Catalysed by succinate-semialdehyde dehydrogenase / glutarate-semialdehyde dehydrogenase: KALB_2391.
Dopamine => 3,4-Dihydroxyphenylacetaldehyde. Dopamine + H2O + Oxygen <=> 3,4-Dihydroxyphenylacetaldehyde + Ammonia + Hydrogen peroxide (R04300, EC 1.4.3.4). Catalysed by monoamine oxidase: KALB_2884, KALB_3231.
3-Methoxytyramine => 3-Methoxy-4-hydroxyphenylacetaldehyde. 3-Methoxytyramine + H2O + Oxygen <=> 3-Methoxy-4-hydroxyphenylacetaldehyde + Hydrogen peroxide + Ammonia (R04890, EC 1.4.3.4). Catalysed by monoamine oxidase: KALB_2884, KALB_3231.
L-Noradrenaline => 3,4-Dihydroxymandelaldehyde. L-Noradrenaline + H2O + Oxygen <=> 3,4-Dihydroxymandelaldehyde + Ammonia + Hydrogen peroxide (R02532, EC 1.4.3.4). Catalysed by monoamine oxidase: KALB_2884, KALB_3231.
L-Normetanephrine => 3-Methoxy-4-hydroxyphenylglycolaldehyde. L-Normetanephrine + H2O + Oxygen <=> 3-Methoxy-4-hydroxyphenylglycolaldehyde + Ammonia + Hydrogen peroxide (R04893, EC 1.4.3.4). Catalysed by monoamine oxidase: KALB_2884, KALB_3231.
L-Adrenaline => 3,4-Dihydroxymandelaldehyde. L-Adrenaline + H2O + Oxygen <=> 3,4-Dihydroxymandelaldehyde + Methylamine + Hydrogen peroxide (R02919, EC 1.4.3.4). Catalysed by monoamine oxidase: KALB_2884, KALB_3231.
L-Metanephrine => 3-Methoxy-4-hydroxyphenylglycolaldehyde. L-Metanephrine + H2O + Oxygen <=> 3-Methoxy-4-hydroxyphenylglycolaldehyde + Hydrogen peroxide + Methylamine (R04894, EC 1.4.3.4). Catalysed by monoamine oxidase: KALB_2884, KALB_3231.
3,4-Dihydroxyphenylethyleneglycol <=> 3,4-Dihydroxymandelaldehyde. 3,4-Dihydroxyphenylethyleneglycol + NAD+ <=> 3,4-Dihydroxymandelaldehyde + NADH + H+ (R04880, EC 1.1.1.1). Catalysed by S-(hydroxymethyl)glutathione dehydrogenase / alcohol dehydrogenase: KALB_3416.
